Oxidoreductases: oxidizing metal ions (EC 1.16) in the metabolic network rhea_DANRE of Danio rerio (Zebrafish) (Brachydanio rerio)

- cyanocobalamin reductase: 2 cob(II)alamin-[cyanocobalamin reductase] + NADP(+) + 2 hydrogen cyanide <=> 2 apo-[cyanocobalamin reductase] + NADPH + 2 Dicopac [generic compartment 1]. Genes: mmachc. EC 1.16.1.6
